Organism: Schrenkiella parvula
Source: MapMan bin assignment (PLAZA 5.0)

Genes assigned to this bin (1):
- Sp5g12590

MapMan bin: RNA processing > mRNA silencing > transacting siRNA pathway > ssRNA polymerase (RDR6)
Identifier: 16.9.1.1
Parent bin: RNA processing > mRNA silencing > transacting siRNA pathway
